Protein modification > lipidation > N-terminal myristoylation > N-myristoyltransferase
Musa acuminata, MapMan bin assignment (PLAZA 5.0)

Identifier: 18.3.1.1
Parent bin: Protein modification > lipidation > N-terminal myristoylation

Genes assigned to this bin (5):
Ma06_g35470, Ma04_g24940, Ma06_g37640, Ma03_g33460, Ma01_g22800
